Pathway: Polyketide sugar unit biosynthesis - Congregibacter brevis
KEGG pathway cbrv00523
Organism: Congregibacter brevis (Prokaryotes > Bacteria > other Gammaproteobacteria > Congregibacter)
Projected from a reference pathway through KEGG orthologs, so not all of it need apply to this organism.
Only part of this genome's gene assignments is listed here.
Class: Metabolism > Metabolism of terpenoids and polyketides

dTDP-L-Rha biosynthesis, Glc-1P => dTDP-L-Rha (module M00793, complete in this genome)
1. D-Glucose 1-phosphate => dTDP-glucose. dTTP + D-Glucose 1-phosphate <=> Diphosphate + dTDP-glucose (R02328, EC 2.7.7.24). Catalysed by glucose-1-phosphate thymidylyltransferase: rfbA (R0137_02095).
2. dTDP-glucose => dTDP-4-oxo-6-deoxy-D-glucose. dTDP-glucose <=> dTDP-4-oxo-6-deoxy-D-glucose + H2O (R06513, EC 4.2.1.46). Catalysed by dTDP-glucose 4,6-dehydratase: rfbB (R0137_02110).
3. dTDP-4-oxo-6-deoxy-D-glucose <=> dTDP-4-dehydro-beta-L-rhamnose (R06514, EC 5.1.3.13). Catalysed by dTDP-4-dehydrorhamnose 3,5-epimerase: rfbC (R0137_02100).
4. dTDP-4-dehydro-beta-L-rhamnose => dTDP-L-rhamnose. Reaction R02777.

Modules complete in this genome
  dTDP-L-Rha biosynthesis, Glc-1P => dTDP-L-Rha (M00793)
